Organism: Candidatus Velamenicoccus archaeovorus LiM, genome GCF_004102945.1 (Other_Bacteria); 6 of 9 orthologous groups of one pathway present.

- NadA, Quinolinate synthase (COG0379; EC 2.5.1.72): BU251_RS00350 (WP_128698936.1, 302 aa)
- NadC, Nicotinate-nucleotide pyrophosphorylase (COG0157; EC 2.4.2.19): BU251_RS04690 (WP_128699737.1, 296 aa)
- PncB, Nicotinate phosphoribosyltransferase (COG1488; EC 6.3.4.21): BU251_RS03505 (WP_128699514.1, 539 aa)
- NadD, Nicotinate mononucleotide adenylyltransferase (COG1057; EC 2.7.7.18): BU251_RS05450 (WP_128699975.1, 189 aa)
- NadE, NAD+ synthase (COG0171; EC 6.3.1.5): BU251_RS06730 (WP_128700286.1, 559 aa)
- PncC, Nicotinamide mononucleotide deamidase (COG1546; EC 3.5.1.42): BU251_RS05795 (WP_128700100.1, 154 aa)
Not found in this genome: NadB (COG0029), NadR (COG1056), NadR3 (COG3172)

Pathway or system: NAD biosynthesis.
